Heparan sulfate biosynthesis in Pteropus vampyrus

Class: Glycan metabolism. Proteins placed by automatic annotation (unreviewed entries).

Member: [heparan sulfate]-glucosamine N-sulfotransferase (EC 2.8.2.8). Genes: NDST1 (A0A6P3QT73)
  alpha-D-glucosaminyl-[heparan sulfate](n) + 3'-phosphoadenylyl sulfate = N-sulfo-alpha-D-glucosaminyl-[heparan sulfate](n) + adenosine 3',5'-bisphosphate + 2 H(+) [RHEA:21980]
Member: protein xylosyltransferase (EC 2.4.2.26). Genes: XYLT2 (A0A6P3QDV4), XYLT1 (A0A6P3RT18)
  L-seryl-[protein] + UDP-alpha-D-xylose = 3-O-(beta-D-xylosyl)-L-seryl-[protein] + UDP + H(+) [RHEA:50192]
Other members. Genes: NDST2 (A0A6P3PW93), LOC105299172 (A0A6P3R6M7)
